Zygosaccharomyces_rouxii (Yeast-Species-GEMs, models): Reactions with no subsystem (part 8 of 10)
Organism: Zygosaccharomyces rouxii
1787 reactions and 391 genes.

- phosphatidylethanolamine (1-18:1, 2-18:1) [endoplasmic reticulum membrane] <=> phosphatidylethanolamine (1-18:1, 2-18:1) [lipid particle]. phosphatidylethanolamine (1-18:1, 2-18:1) transport, ER membrane-lipid particle, no gene assigned.
- phosphatidylethanolamine (1-18:1, 2-18:1) [Golgi membrane] <=> phosphatidylethanolamine (1-18:1, 2-18:1) [endoplasmic reticulum membrane]. phosphatidylethanolamine (1-18:1, 2-18:1) transport, Golgi membrane-ER membrane, encoded by DRS2.
- phosphatidylethanolamine (1-18:1, 2-18:1) [vacuolar membrane] <=> phosphatidylethanolamine (1-18:1, 2-18:1) [endoplasmic reticulum membrane]. phosphatidylethanolamine (1-18:1, 2-18:1) transport, vacuolar membrane-ER membrane, no gene assigned.
- phosphatidylethanolamine (1-18:1, 2-18:1) [endoplasmic reticulum membrane] <=> phosphatidylethanolamine (1-18:1, 2-18:1) [cell envelope]. phosphatidylethanolamine (1-18:1, 2-18:1) transport, ER membrane-cell envelope, encoded by DRS2.
- phosphatidyl-L-serine (1-16:0, 2-16:1) [endoplasmic reticulum membrane] <=> phosphatidyl-L-serine (1-16:0, 2-16:1) [Golgi membrane]. phosphatidyl-L-serine (1-16:0, 2-16:1) transport, ER membrane-Golgi membrane, encoded by NEO1 or DNF3.
- phosphatidyl-L-serine (1-16:1, 2-16:1) [endoplasmic reticulum membrane] <=> phosphatidyl-L-serine (1-16:1, 2-16:1) [Golgi membrane]. phosphatidyl-L-serine (1-16:1, 2-16:1) transport, ER membrane-Golgi membrane, encoded by NEO1 or DNF3.
- phosphatidyl-L-serine (1-18:0, 2-16:1) [endoplasmic reticulum membrane] <=> phosphatidyl-L-serine (1-18:0, 2-16:1) [Golgi membrane]. phosphatidyl-L-serine (1-18:0, 2-16:1) transport, ER membrane-Golgi membrane, encoded by NEO1 or DNF3.
- phosphatidyl-L-serine (1-18:1, 2-16:1) [endoplasmic reticulum membrane] <=> phosphatidyl-L-serine (1-18:1, 2-16:1) [Golgi membrane]. phosphatidyl-L-serine (1-18:1, 2-16:1) transport, ER membrane-Golgi membrane, encoded by NEO1 or DNF3.
- phosphatidyl-L-serine (1-16:0, 2-18:1) [endoplasmic reticulum membrane] <=> phosphatidyl-L-serine (1-16:0, 2-18:1) [Golgi membrane]. phosphatidyl-L-serine (1-16:0, 2-18:1) transport, ER membrane-Golgi membrane, encoded by NEO1 or DNF3.
- phosphatidyl-L-serine (1-16:1, 2-18:1) [endoplasmic reticulum membrane] <=> phosphatidyl-L-serine (1-16:1, 2-18:1) [Golgi membrane]. phosphatidyl-L-serine (1-16:1, 2-18:1) transport, ER membrane-Golgi membrane, encoded by NEO1 or DNF3.
- phosphatidyl-L-serine (1-18:0, 2-18:1) [endoplasmic reticulum membrane] <=> phosphatidyl-L-serine (1-18:0, 2-18:1) [Golgi membrane]. phosphatidyl-L-serine (1-18:0, 2-18:1) transport, ER membrane-Golgi membrane, encoded by NEO1 or DNF3.
- phosphatidyl-L-serine (1-18:1, 2-18:1) [endoplasmic reticulum membrane] <=> phosphatidyl-L-serine (1-18:1, 2-18:1) [Golgi membrane]. phosphatidyl-L-serine (1-18:1, 2-18:1) transport, ER membrane-Golgi membrane, encoded by NEO1 or DNF3.
- phosphatidyl-L-serine (1-16:0, 2-16:1) [endoplasmic reticulum membrane] <=> phosphatidyl-L-serine (1-16:0, 2-16:1) [vacuolar membrane]. phosphatidyl-L-serine (1-16:0, 2-16:1) transport, ER membrane-vacuolar membrane, no gene assigned.
- phosphatidyl-L-serine (1-16:1, 2-16:1) [endoplasmic reticulum membrane] <=> phosphatidyl-L-serine (1-16:1, 2-16:1) [vacuolar membrane]. phosphatidyl-L-serine (1-16:1, 2-16:1) transport, ER membrane-vacuolar membrane, no gene assigned.
- phosphatidyl-L-serine (1-18:0, 2-16:1) [endoplasmic reticulum membrane] <=> phosphatidyl-L-serine (1-18:0, 2-16:1) [vacuolar membrane]. phosphatidyl-L-serine (1-18:0, 2-16:1) transport, ER membrane-vacuolar membrane, no gene assigned.
- phosphatidyl-L-serine (1-18:1, 2-16:1) [endoplasmic reticulum membrane] <=> phosphatidyl-L-serine (1-18:1, 2-16:1) [vacuolar membrane]. phosphatidyl-L-serine (1-18:1, 2-16:1) transport, ER membrane-vacuolar membrane, no gene assigned.
- phosphatidyl-L-serine (1-16:0, 2-18:1) [endoplasmic reticulum membrane] <=> phosphatidyl-L-serine (1-16:0, 2-18:1) [vacuolar membrane]. phosphatidyl-L-serine (1-16:0, 2-18:1) transport, ER membrane-vacuolar membrane, no gene assigned.
- phosphatidyl-L-serine (1-16:1, 2-18:1) [endoplasmic reticulum membrane] <=> phosphatidyl-L-serine (1-16:1, 2-18:1) [vacuolar membrane]. phosphatidyl-L-serine (1-16:1, 2-18:1) transport, ER membrane-vacuolar membrane, no gene assigned.
- phosphatidyl-L-serine (1-18:0, 2-18:1) [endoplasmic reticulum membrane] <=> phosphatidyl-L-serine (1-18:0, 2-18:1) [vacuolar membrane]. phosphatidyl-L-serine (1-18:0, 2-18:1) transport, ER membrane-vacuolar membrane, no gene assigned.
- phosphatidyl-L-serine (1-18:1, 2-18:1) [endoplasmic reticulum membrane] <=> phosphatidyl-L-serine (1-18:1, 2-18:1) [vacuolar membrane]. phosphatidyl-L-serine (1-18:1, 2-18:1) transport, ER membrane-vacuolar membrane, no gene assigned.
- phosphatidylcholine (1-16:0, 2-16:1) [endoplasmic reticulum membrane] <=> phosphatidylcholine (1-16:0, 2-16:1) [cell envelope]. phosphatidylcholine (1-16:0, 2-16:1) transport, ER membrane-cell envelope, no gene assigned.
- phosphatidylcholine (1-16:1, 2-16:1) [endoplasmic reticulum membrane] <=> phosphatidylcholine (1-16:1, 2-16:1) [cell envelope]. phosphatidylcholine (1-16:1, 2-16:1) transport, ER membrane-cell envelope, no gene assigned.
- phosphatidylcholine (1-18:0, 2-16:1) [endoplasmic reticulum membrane] <=> phosphatidylcholine (1-18:0, 2-16:1) [cell envelope]. phosphatidylcholine (1-18:0, 2-16:1) transport, ER membrane-cell envelope, no gene assigned.
- phosphatidylcholine (1-18:1, 2-16:1) [endoplasmic reticulum membrane] <=> phosphatidylcholine (1-18:1, 2-16:1) [cell envelope]. phosphatidylcholine (1-18:1, 2-16:1) transport, ER membrane-cell envelope, no gene assigned.
- phosphatidylcholine (1-16:0, 2-18:1) [endoplasmic reticulum membrane] <=> phosphatidylcholine (1-16:0, 2-18:1) [cell envelope]. phosphatidylcholine (1-16:0, 2-18:1) transport, ER membrane-cell envelope, no gene assigned.
- phosphatidylcholine (1-16:1, 2-18:1) [endoplasmic reticulum membrane] <=> phosphatidylcholine (1-16:1, 2-18:1) [cell envelope]. phosphatidylcholine (1-16:1, 2-18:1) transport, ER membrane-cell envelope, no gene assigned.
- phosphatidylcholine (1-18:0, 2-18:1) [endoplasmic reticulum membrane] <=> phosphatidylcholine (1-18:0, 2-18:1) [cell envelope]. phosphatidylcholine (1-18:0, 2-18:1) transport, ER membrane-cell envelope, no gene assigned.
- phosphatidylcholine (1-18:1, 2-18:1) [endoplasmic reticulum membrane] <=> phosphatidylcholine (1-18:1, 2-18:1) [cell envelope]. phosphatidylcholine (1-18:1, 2-18:1) transport, ER membrane-cell envelope, no gene assigned.
- phosphatidyl-L-serine (1-16:0, 2-16:1) [endoplasmic reticulum membrane] <=> phosphatidyl-L-serine (1-16:0, 2-16:1) [cell envelope]. phosphatidyl-L-serine (1-16:0, 2-16:1) transport, ER membrane-cell envelope, encoded by NEO1.
- phosphatidyl-L-serine (1-16:1, 2-16:1) [endoplasmic reticulum membrane] <=> phosphatidyl-L-serine (1-16:1, 2-16:1) [cell envelope]. phosphatidyl-L-serine (1-16:1, 2-16:1) transport, ER membrane-cell envelope, encoded by NEO1.
- phosphatidyl-L-serine (1-18:0, 2-16:1) [endoplasmic reticulum membrane] <=> phosphatidyl-L-serine (1-18:0, 2-16:1) [cell envelope]. phosphatidyl-L-serine (1-18:0, 2-16:1) transport, ER membrane-cell envelope, encoded by NEO1.
- phosphatidyl-L-serine (1-18:1, 2-16:1) [endoplasmic reticulum membrane] <=> phosphatidyl-L-serine (1-18:1, 2-16:1) [cell envelope]. phosphatidyl-L-serine (1-18:1, 2-16:1) transport, ER membrane-cell envelope, encoded by NEO1.
- phosphatidyl-L-serine (1-16:0, 2-18:1) [endoplasmic reticulum membrane] <=> phosphatidyl-L-serine (1-16:0, 2-18:1) [cell envelope]. phosphatidyl-L-serine (1-16:0, 2-18:1) transport, ER membrane-cell envelope, encoded by NEO1.
- phosphatidyl-L-serine (1-16:1, 2-18:1) [endoplasmic reticulum membrane] <=> phosphatidyl-L-serine (1-16:1, 2-18:1) [cell envelope]. phosphatidyl-L-serine (1-16:1, 2-18:1) transport, ER membrane-cell envelope, encoded by NEO1.
- phosphatidyl-L-serine (1-18:0, 2-18:1) [endoplasmic reticulum membrane] <=> phosphatidyl-L-serine (1-18:0, 2-18:1) [cell envelope]. phosphatidyl-L-serine (1-18:0, 2-18:1) transport, ER membrane-cell envelope, encoded by NEO1.
- phosphatidyl-L-serine (1-18:1, 2-18:1) [endoplasmic reticulum membrane] <=> phosphatidyl-L-serine (1-18:1, 2-18:1) [cell envelope]. phosphatidyl-L-serine (1-18:1, 2-18:1) transport, ER membrane-cell envelope, encoded by NEO1.
- lignoceric acid [cell envelope] <=> lignoceric acid [endoplasmic reticulum membrane]. lignoceric acid transport, cell envelope-ER membrane, no gene assigned.
- lignoceric acid [endoplasmic reticulum membrane] <=> lignoceric acid [lipid particle]. lignoceric acid transport, ER membrane-lipid particle, no gene assigned.
- CoA + ATP + lignoceric acid <=> diphosphate + AMP + tetracosanoyl-CoA in the lipid particle. fatty-acid--CoA ligase (lignoceric acid), lipid particle, encoded by FAT1.
- lignoceric acid [endoplasmic reticulum membrane] <=> lignoceric acid [endoplasmic reticulum]. lignoceric acid transport, ER membrane-ER, no gene assigned.
- cerotic acid [cell envelope] <=> cerotic acid [endoplasmic reticulum membrane]. cerotic acid transport, cell envelope-ER membrane, no gene assigned.
- cerotic acid [endoplasmic reticulum membrane] <=> cerotic acid [lipid particle]. cerotic acid transport, ER membrane-lipid particle, no gene assigned.
- CoA + ATP + cerotic acid <=> diphosphate + AMP + hexacosanoyl-CoA in the lipid particle. fatty-acid--CoA ligase (cerotic acid), lipid particle, encoded by FAT1.
- cerotic acid [endoplasmic reticulum membrane] <=> cerotic acid [endoplasmic reticulum]. cerotic acid transport, ER membrane-ER, no gene assigned.
- phosphatidate (1-16:0, 2-16:1) [cell envelope] <=> phosphatidate (1-16:0, 2-16:1) [endoplasmic reticulum membrane]. phosphatidate (1-16:0, 2-16:1) transport, cell envelope-ER membrane, no gene assigned.
- phosphatidate (1-16:0, 2-16:1) [endoplasmic reticulum membrane] <=> phosphatidate (1-16:0, 2-16:1) [mitochondrial membrane]. phosphatidate (1-16:0, 2-16:1) transport, ER membrane-mitochondrial membrane, no gene assigned.
- phosphatidate (1-16:0, 2-16:1) [endoplasmic reticulum membrane] <=> phosphatidate (1-16:0, 2-16:1) [Golgi membrane]. phosphatidate (1-16:0, 2-16:1) transport, ER membrane-Golgi membrane, no gene assigned.
- phosphatidate (1-16:0, 2-16:1) + H2O => phosphate + diglyceride (1-16:0, 2-16:1) in the Golgi membrane. PA phosphatase (1-16:0, 2-16:1), Golgi membrane (EC 3.1.3.-, 3.1.3.4), encoded by LPP1.
- phosphatidate (1-16:0, 2-16:1) + ATP <=> ADP + 1,2-diacylglycerol 3-diphosphate (1-16:0, 2-16:1) in the Golgi membrane. PA kinase (1-16:0, 2-16:1), Golgi membrane, no gene assigned.
- H2O + 1,2-diacylglycerol 3-diphosphate (1-16:0, 2-16:1) => phosphatidate (1-16:0, 2-16:1) + phosphate + H+ in the Golgi membrane. DGPP phosphatase (1-16:0, 2-16:1), Golgi membrane (EC 3.1.3.-, 3.1.3.4), encoded by LPP1.
- phosphatidate (1-16:0, 2-16:1) [endoplasmic reticulum membrane] <=> phosphatidate (1-16:0, 2-16:1) [vacuolar membrane]. phosphatidate (1-16:0, 2-16:1) transport, ER membrane-vacuolar membrane, no gene assigned.
- phosphatidate (1-16:0, 2-16:1) + ATP <=> ADP + 1,2-diacylglycerol 3-diphosphate (1-16:0, 2-16:1) in the vacuolar membrane. PA kinase (1-16:0, 2-16:1), vacuolar membrane, no gene assigned.
- phosphatidate (1-16:0, 2-16:1) [endoplasmic reticulum membrane] => 0.64487 phosphatidate backbone [endoplasmic reticulum membrane] + 0.256429 C16:0 chain [cytoplasm] + 0.254413 C16:1 chain [cytoplasm]. phosphatidate (1-16:0, 2-16:1) [endoplasmic reticulum membrane] SLIME rxn, no gene assigned. NOTES: pseudo-reaction part of the SLIMEr formalism (PR #112); units in mg/gDWh
- phosphatidate (1-16:1, 2-16:1) [cell envelope] <=> phosphatidate (1-16:1, 2-16:1) [endoplasmic reticulum membrane]. phosphatidate (1-16:1, 2-16:1) transport, cell envelope-ER membrane, no gene assigned.
- phosphatidate (1-16:1, 2-16:1) [endoplasmic reticulum membrane] <=> phosphatidate (1-16:1, 2-16:1) [mitochondrial membrane]. phosphatidate (1-16:1, 2-16:1) transport, ER membrane-mitochondrial membrane, no gene assigned.
- phosphatidate (1-16:1, 2-16:1) [endoplasmic reticulum membrane] <=> phosphatidate (1-16:1, 2-16:1) [Golgi membrane]. phosphatidate (1-16:1, 2-16:1) transport, ER membrane-Golgi membrane, no gene assigned.
- H2O + phosphatidate (1-16:1, 2-16:1) => phosphate + diglyceride (1-16:1, 2-16:1) in the Golgi membrane. PA phosphatase (1-16:1, 2-16:1), Golgi membrane (EC 3.1.3.-, 3.1.3.4), encoded by LPP1.
- phosphatidate (1-16:1, 2-16:1) + ATP <=> ADP + 1,2-diacylglycerol 3-diphosphate (1-16:1, 2-16:1) in the Golgi membrane. PA kinase (1-16:1, 2-16:1), Golgi membrane, no gene assigned.
- H2O + 1,2-diacylglycerol 3-diphosphate (1-16:1, 2-16:1) => phosphate + phosphatidate (1-16:1, 2-16:1) + H+ in the Golgi membrane. DGPP phosphatase (1-16:1, 2-16:1), Golgi membrane (EC 3.1.3.-, 3.1.3.4), encoded by LPP1.
- phosphatidate (1-16:1, 2-16:1) [endoplasmic reticulum membrane] <=> phosphatidate (1-16:1, 2-16:1) [vacuolar membrane]. phosphatidate (1-16:1, 2-16:1) transport, ER membrane-vacuolar membrane, no gene assigned.
- phosphatidate (1-16:1, 2-16:1) + ATP <=> ADP + 1,2-diacylglycerol 3-diphosphate (1-16:1, 2-16:1) in the vacuolar membrane. PA kinase (1-16:1, 2-16:1), vacuolar membrane, no gene assigned.
- phosphatidate (1-16:1, 2-16:1) [endoplasmic reticulum membrane] => 0.64487 phosphatidate backbone [endoplasmic reticulum membrane] + 0.508826 C16:1 chain [cytoplasm]. phosphatidate (1-16:1, 2-16:1) [endoplasmic reticulum membrane] SLIME rxn, no gene assigned. NOTES: pseudo-reaction part of the SLIMEr formalism (PR #112); units in mg/gDWh
- phosphatidate (1-18:0, 2-16:1) [cell envelope] <=> phosphatidate (1-18:0, 2-16:1) [endoplasmic reticulum membrane]. phosphatidate (1-18:0, 2-16:1) transport, cell envelope-ER membrane, no gene assigned.
- phosphatidate (1-18:0, 2-16:1) [endoplasmic reticulum membrane] <=> phosphatidate (1-18:0, 2-16:1) [mitochondrial membrane]. phosphatidate (1-18:0, 2-16:1) transport, ER membrane-mitochondrial membrane, no gene assigned.
- phosphatidate (1-18:0, 2-16:1) [endoplasmic reticulum membrane] <=> phosphatidate (1-18:0, 2-16:1) [Golgi membrane]. phosphatidate (1-18:0, 2-16:1) transport, ER membrane-Golgi membrane, no gene assigned.
- H2O + phosphatidate (1-18:0, 2-16:1) => phosphate + diglyceride (1-18:0, 2-16:1) in the Golgi membrane. PA phosphatase (1-18:0, 2-16:1), Golgi membrane (EC 3.1.3.-, 3.1.3.4), encoded by LPP1.
- phosphatidate (1-18:0, 2-16:1) + ATP <=> ADP + 1,2-diacylglycerol 3-diphosphate (1-18:0, 2-16:1) in the Golgi membrane. PA kinase (1-18:0, 2-16:1), Golgi membrane, no gene assigned.
- H2O + 1,2-diacylglycerol 3-diphosphate (1-18:0, 2-16:1) => phosphate + phosphatidate (1-18:0, 2-16:1) + H+ in the Golgi membrane. DGPP phosphatase (1-18:0, 2-16:1), Golgi membrane (EC 3.1.3.-, 3.1.3.4), encoded by LPP1.
- phosphatidate (1-18:0, 2-16:1) [endoplasmic reticulum membrane] <=> phosphatidate (1-18:0, 2-16:1) [vacuolar membrane]. phosphatidate (1-18:0, 2-16:1) transport, ER membrane-vacuolar membrane, no gene assigned.
- phosphatidate (1-18:0, 2-16:1) + ATP <=> ADP + 1,2-diacylglycerol 3-diphosphate (1-18:0, 2-16:1) in the vacuolar membrane. PA kinase (1-18:0, 2-16:1), vacuolar membrane, no gene assigned.
- phosphatidate (1-18:0, 2-16:1) [endoplasmic reticulum membrane] => 0.67494 phosphatidate backbone [endoplasmic reticulum membrane] + 0.254413 C16:1 chain [cytoplasm] + 0.284483 C18:0 chain [cytoplasm]. phosphatidate (1-18:0, 2-16:1) [endoplasmic reticulum membrane] SLIME rxn, no gene assigned. NOTES: pseudo-reaction part of the SLIMEr formalism (PR #112); units in mg/gDWh
- phosphatidate (1-18:1, 2-16:1) [cell envelope] <=> phosphatidate (1-18:1, 2-16:1) [endoplasmic reticulum membrane]. phosphatidate (1-18:1, 2-16:1) transport, cell envelope-ER membrane, no gene assigned.
- phosphatidate (1-18:1, 2-16:1) [endoplasmic reticulum membrane] <=> phosphatidate (1-18:1, 2-16:1) [mitochondrial membrane]. phosphatidate (1-18:1, 2-16:1) transport, ER membrane-mitochondrial membrane, no gene assigned.
- phosphatidate (1-18:1, 2-16:1) [endoplasmic reticulum membrane] <=> phosphatidate (1-18:1, 2-16:1) [Golgi membrane]. phosphatidate (1-18:1, 2-16:1) transport, ER membrane-Golgi membrane, no gene assigned.
- H2O + phosphatidate (1-18:1, 2-16:1) => phosphate + diglyceride (1-18:1, 2-16:1) in the Golgi membrane. PA phosphatase (1-18:1, 2-16:1), Golgi membrane (EC 3.1.3.-, 3.1.3.4), encoded by LPP1.
- phosphatidate (1-18:1, 2-16:1) + ATP <=> ADP + 1,2-diacylglycerol 3-diphosphate (1-18:1, 2-16:1) in the Golgi membrane. PA kinase (1-18:1, 2-16:1), Golgi membrane, no gene assigned.
- H2O + 1,2-diacylglycerol 3-diphosphate (1-18:1, 2-16:1) => phosphate + phosphatidate (1-18:1, 2-16:1) + H+ in the Golgi membrane. DGPP phosphatase (1-18:1, 2-16:1), Golgi membrane (EC 3.1.3.-, 3.1.3.4), encoded by LPP1.
- phosphatidate (1-18:1, 2-16:1) [endoplasmic reticulum membrane] <=> phosphatidate (1-18:1, 2-16:1) [vacuolar membrane]. phosphatidate (1-18:1, 2-16:1) transport, ER membrane-vacuolar membrane, no gene assigned.
- phosphatidate (1-18:1, 2-16:1) + ATP <=> ADP + 1,2-diacylglycerol 3-diphosphate (1-18:1, 2-16:1) in the vacuolar membrane. PA kinase (1-18:1, 2-16:1), vacuolar membrane, no gene assigned.
- phosphatidate (1-18:1, 2-16:1) [endoplasmic reticulum membrane] => 0.672924 phosphatidate backbone [endoplasmic reticulum membrane] + 0.254413 C16:1 chain [cytoplasm] + 0.282467 C18:1 chain [cytoplasm]. phosphatidate (1-18:1, 2-16:1) [endoplasmic reticulum membrane] SLIME rxn, no gene assigned. NOTES: pseudo-reaction part of the SLIMEr formalism (PR #112); units in mg/gDWh
- 1-phosphatidyl-1D-myo-inositol 4-phosphate (1-16:0, 2-16:1) [cell envelope] <=> 1-phosphatidyl-1D-myo-inositol 4-phosphate (1-16:0, 2-16:1) [endoplasmic reticulum membrane]. 1-phosphatidyl-1D-myo-inositol 4-phosphate (1-16:0, 2-16:1) transport, cell envelope-ER membrane, no gene assigned.
- 1-phosphatidyl-1D-myo-inositol 4-phosphate (1-16:1, 2-16:1) [cell envelope] <=> 1-phosphatidyl-1D-myo-inositol 4-phosphate (1-16:1, 2-16:1) [endoplasmic reticulum membrane]. 1-phosphatidyl-1D-myo-inositol 4-phosphate (1-16:1, 2-16:1) transport, cell envelope-ER membrane, no gene assigned.
- 1-phosphatidyl-1D-myo-inositol 4-phosphate (1-18:0, 2-16:1) [cell envelope] <=> 1-phosphatidyl-1D-myo-inositol 4-phosphate (1-18:0, 2-16:1) [endoplasmic reticulum membrane]. 1-phosphatidyl-1D-myo-inositol 4-phosphate (1-18:0, 2-16:1) transport, cell envelope-ER membrane, no gene assigned.
- 1-phosphatidyl-1D-myo-inositol 4-phosphate (1-18:1, 2-16:1) [cell envelope] <=> 1-phosphatidyl-1D-myo-inositol 4-phosphate (1-18:1, 2-16:1) [endoplasmic reticulum membrane]. 1-phosphatidyl-1D-myo-inositol 4-phosphate (1-18:1, 2-16:1) transport, cell envelope-ER membrane, no gene assigned.
- 1-phosphatidyl-1D-myo-inositol 4-phosphate (1-16:0, 2-18:1) [cell envelope] <=> 1-phosphatidyl-1D-myo-inositol 4-phosphate (1-16:0, 2-18:1) [endoplasmic reticulum membrane]. 1-phosphatidyl-1D-myo-inositol 4-phosphate (1-16:0, 2-18:1) transport, cell envelope-ER membrane, no gene assigned.
- 1-phosphatidyl-1D-myo-inositol 4-phosphate (1-16:1, 2-18:1) [cell envelope] <=> 1-phosphatidyl-1D-myo-inositol 4-phosphate (1-16:1, 2-18:1) [endoplasmic reticulum membrane]. 1-phosphatidyl-1D-myo-inositol 4-phosphate (1-16:1, 2-18:1) transport, cell envelope-ER membrane, no gene assigned.
- 1-phosphatidyl-1D-myo-inositol 4-phosphate (1-18:0, 2-18:1) [cell envelope] <=> 1-phosphatidyl-1D-myo-inositol 4-phosphate (1-18:0, 2-18:1) [endoplasmic reticulum membrane]. 1-phosphatidyl-1D-myo-inositol 4-phosphate (1-18:0, 2-18:1) transport, cell envelope-ER membrane, no gene assigned.
- 1-phosphatidyl-1D-myo-inositol 4-phosphate (1-18:1, 2-18:1) [cell envelope] <=> 1-phosphatidyl-1D-myo-inositol 4-phosphate (1-18:1, 2-18:1) [endoplasmic reticulum membrane]. 1-phosphatidyl-1D-myo-inositol 4-phosphate (1-18:1, 2-18:1) transport, cell envelope-ER membrane, no gene assigned.
- 1-phosphatidyl-1D-myo-inositol 4,5-bisphosphate (1-16:0, 2-16:1) [cell envelope] <=> 1-phosphatidyl-1D-myo-inositol 4,5-bisphosphate (1-16:0, 2-16:1) [endoplasmic reticulum membrane]. 1-phosphatidyl-1D-myo-inositol 4,5-bisphosphate (1-16:0, 2-16:1) transport, cell envelope-ER membrane, no gene assigned.
- 1-phosphatidyl-1D-myo-inositol 4,5-bisphosphate (1-16:1, 2-16:1) [cell envelope] <=> 1-phosphatidyl-1D-myo-inositol 4,5-bisphosphate (1-16:1, 2-16:1) [endoplasmic reticulum membrane]. 1-phosphatidyl-1D-myo-inositol 4,5-bisphosphate (1-16:1, 2-16:1) transport, cell envelope-ER membrane, no gene assigned.
- 1-phosphatidyl-1D-myo-inositol 4,5-bisphosphate (1-18:0, 2-16:1) [cell envelope] <=> 1-phosphatidyl-1D-myo-inositol 4,5-bisphosphate (1-18:0, 2-16:1) [endoplasmic reticulum membrane]. 1-phosphatidyl-1D-myo-inositol 4,5-bisphosphate (1-18:0, 2-16:1) transport, cell envelope-ER membrane, no gene assigned.
- 1-phosphatidyl-1D-myo-inositol 4,5-bisphosphate (1-18:1, 2-16:1) [cell envelope] <=> 1-phosphatidyl-1D-myo-inositol 4,5-bisphosphate (1-18:1, 2-16:1) [endoplasmic reticulum membrane]. 1-phosphatidyl-1D-myo-inositol 4,5-bisphosphate (1-18:1, 2-16:1) transport, cell envelope-ER membrane, no gene assigned.
- 1-phosphatidyl-1D-myo-inositol 4,5-bisphosphate (1-16:0, 2-18:1) [cell envelope] <=> 1-phosphatidyl-1D-myo-inositol 4,5-bisphosphate (1-16:0, 2-18:1) [endoplasmic reticulum membrane]. 1-phosphatidyl-1D-myo-inositol 4,5-bisphosphate (1-16:0, 2-18:1) transport, cell envelope-ER membrane, no gene assigned.
- 1-phosphatidyl-1D-myo-inositol 4,5-bisphosphate (1-16:1, 2-18:1) [cell envelope] <=> 1-phosphatidyl-1D-myo-inositol 4,5-bisphosphate (1-16:1, 2-18:1) [endoplasmic reticulum membrane]. 1-phosphatidyl-1D-myo-inositol 4,5-bisphosphate (1-16:1, 2-18:1) transport, cell envelope-ER membrane, no gene assigned.
- 1-phosphatidyl-1D-myo-inositol 4,5-bisphosphate (1-18:0, 2-18:1) [cell envelope] <=> 1-phosphatidyl-1D-myo-inositol 4,5-bisphosphate (1-18:0, 2-18:1) [endoplasmic reticulum membrane]. 1-phosphatidyl-1D-myo-inositol 4,5-bisphosphate (1-18:0, 2-18:1) transport, cell envelope-ER membrane, no gene assigned.
- 1-phosphatidyl-1D-myo-inositol 4,5-bisphosphate (1-18:1, 2-18:1) [cell envelope] <=> 1-phosphatidyl-1D-myo-inositol 4,5-bisphosphate (1-18:1, 2-18:1) [endoplasmic reticulum membrane]. 1-phosphatidyl-1D-myo-inositol 4,5-bisphosphate (1-18:1, 2-18:1) transport, cell envelope-ER membrane, no gene assigned.
- zymosteryl palmitoleate [endoplasmic reticulum membrane] <=> zymosteryl palmitoleate [cell envelope]. zymosteryl palmitoleate transport, ER membrane-cell envelope, no gene assigned.
- H2O + zymosteryl palmitoleate => H+ + zymosterol + palmitoleate in the cell envelope. zymosteryl ester hydrolase (16:1), cell envelope (EC 3.1.1.13), encoded by YEH2.
- zymosteryl oleate [endoplasmic reticulum membrane] <=> zymosteryl oleate [cell envelope]. zymosteryl oleate transport, ER membrane-cell envelope, no gene assigned.
- H2O + zymosteryl oleate => H+ + zymosterol + oleate in the cell envelope. zymosteryl ester hydrolase (18:1), cell envelope (EC 3.1.1.13), encoded by YEH2.
- phosphate [endoplasmic reticulum] => phosphate [endoplasmic reticulum membrane]. phosphate transport, ER-ER membrane, no gene assigned.
- 1-phosphatidyl-1D-myo-inositol 3,5-bisphosphate (1-16:0, 2-16:1) [vacuolar membrane] <=> 1-phosphatidyl-1D-myo-inositol 3,5-bisphosphate (1-16:0, 2-16:1) [cell envelope]. 1-phosphatidyl-1D-myo-inositol 3,5-bisphosphate (1-16:0, 2-16:1) transport, vacuolar membrane-cell envelope, no gene assigned.
- 1-phosphatidyl-1D-myo-inositol 3,5-bisphosphate (1-16:1, 2-16:1) [vacuolar membrane] <=> 1-phosphatidyl-1D-myo-inositol 3,5-bisphosphate (1-16:1, 2-16:1) [cell envelope]. 1-phosphatidyl-1D-myo-inositol 3,5-bisphosphate (1-16:1, 2-16:1) transport, vacuolar membrane-cell envelope, no gene assigned.
- 1-phosphatidyl-1D-myo-inositol 3,5-bisphosphate (1-18:0, 2-16:1) [vacuolar membrane] <=> 1-phosphatidyl-1D-myo-inositol 3,5-bisphosphate (1-18:0, 2-16:1) [cell envelope]. 1-phosphatidyl-1D-myo-inositol 3,5-bisphosphate (1-18:0, 2-16:1) transport, vacuolar membrane-cell envelope, no gene assigned.
- 1-phosphatidyl-1D-myo-inositol 3,5-bisphosphate (1-18:1, 2-16:1) [vacuolar membrane] <=> 1-phosphatidyl-1D-myo-inositol 3,5-bisphosphate (1-18:1, 2-16:1) [cell envelope]. 1-phosphatidyl-1D-myo-inositol 3,5-bisphosphate (1-18:1, 2-16:1) transport, vacuolar membrane-cell envelope, no gene assigned.
- 1-phosphatidyl-1D-myo-inositol 3,5-bisphosphate (1-16:0, 2-18:1) [vacuolar membrane] <=> 1-phosphatidyl-1D-myo-inositol 3,5-bisphosphate (1-16:0, 2-18:1) [cell envelope]. 1-phosphatidyl-1D-myo-inositol 3,5-bisphosphate (1-16:0, 2-18:1) transport, vacuolar membrane-cell envelope, no gene assigned.
- 1-phosphatidyl-1D-myo-inositol 3,5-bisphosphate (1-16:1, 2-18:1) [vacuolar membrane] <=> 1-phosphatidyl-1D-myo-inositol 3,5-bisphosphate (1-16:1, 2-18:1) [cell envelope]. 1-phosphatidyl-1D-myo-inositol 3,5-bisphosphate (1-16:1, 2-18:1) transport, vacuolar membrane-cell envelope, no gene assigned.
- 1-phosphatidyl-1D-myo-inositol 3,5-bisphosphate (1-18:0, 2-18:1) [vacuolar membrane] <=> 1-phosphatidyl-1D-myo-inositol 3,5-bisphosphate (1-18:0, 2-18:1) [cell envelope]. 1-phosphatidyl-1D-myo-inositol 3,5-bisphosphate (1-18:0, 2-18:1) transport, vacuolar membrane-cell envelope, no gene assigned.
- 1-phosphatidyl-1D-myo-inositol 3,5-bisphosphate (1-18:1, 2-18:1) [vacuolar membrane] <=> 1-phosphatidyl-1D-myo-inositol 3,5-bisphosphate (1-18:1, 2-18:1) [cell envelope]. 1-phosphatidyl-1D-myo-inositol 3,5-bisphosphate (1-18:1, 2-18:1) transport, vacuolar membrane-cell envelope, no gene assigned.
- H+ [mitochondrion] <=> H+ [mitochondrial membrane]. H+ transport, mitochondrion-mitochondrial membrane, no gene assigned.
- CMP [mitochondrion] <=> CMP [mitochondrial membrane]. CMP transport, mitochondrion-mitochondrial membrane, encoded by RIM2.
- phosphate [mitochondrion] <=> phosphate [mitochondrial membrane]. phosphate transport, mitochondrion-mitochondrial membrane, encoded by PIC2 or MIR1 or DIC1.
- diphosphate [mitochondrion] <=> diphosphate [mitochondrial membrane]. diphosphate transport, mitochondrion-mitochondrial membrane, no gene assigned.
- ATP + H2O => ADP + H+ + phosphate in the cytoplasm. non-growth associated maintenance reaction, no gene assigned.
- 0.527012 Ala-tRNA(Ala) + 0.184592 Arg-tRNA(Arg) + 0.11682 Asn-tRNA(Asn) + 0.341731 Asp-tRNA(Asp) + 0.00758126 Cys-tRNA(Cys) + 0.12107 Gln-tRNA(Gln) + 0.34667 Glu-tRNA(Glu) + 0.333575 Gly-tRNA(Gly) + 0.0761572 His-tRNA(His) + 0.22135 Ile-tRNA(Ile) + 0.340467 Leu-tRNA(Leu) + 0.328751 Lys-tRNA(Lys) + 0.0582379 Met-tRNA(Met) + 0.153808 Phe-tRNA(Phe) + 0.189187 Pro-tRNA(Pro) + 0.212964 Ser-tRNA(Ser) + 0.219857 Thr-tRNA(Thr) + 0.0326224 Trp-tRNA(Trp) + 0.117165 Tyr-tRNA(Tyr) + 0.30394 Val-tRNA(Val) => 0.527012 tRNA(Ala) + 0.184592 tRNA(Arg) + 0.11682 tRNA(Asn) + 0.341731 tRNA(Asp) + 0.00758126 tRNA(Cys) + 0.12107 tRNA(Gln) + 0.34667 tRNA(Glu) + 0.333575 tRNA(Gly) + 0.0761572 tRNA(His) + 0.22135 tRNA(Ile) + 0.340467 tRNA(Leu) + 0.328751 tRNA(Lys) + 0.0582379 tRNA(Met) + 0.153808 tRNA(Phe) + 0.189187 tRNA(Pro) + 0.212964 tRNA(Ser) + 0.219857 tRNA(Thr) + 0.0326224 tRNA(Trp) + 0.117165 tRNA(Tyr) + 0.30394 tRNA(Val) + protein in the cytoplasm. protein pseudoreaction, no gene assigned.
- Arg-tRNA(Arg) + Protein <=> H+ + tRNA(Arg) + L-Arginyl-protein in the cytoplasm. L-arginyl-tRNA(Arg):protein arginyltransferase (EC 2.3.2.8), encoded by ATE1. NOTES: added after new annotation (PR #142)
- ceramide-1 (C24) [Golgi] => 0.652142 ceramide backbone [Golgi] + 0.284483 C18:0 chain [cytoplasm] + 0.368644 C24:0 chain [cytoplasm]. ceramide-1 (C24) [Golgi] SLIME rxn, no gene assigned. NOTES: pseudo-reaction part of the SLIMEr formalism (PR #112); units in mg/gDWh
- ceramide-1 (C26) [Golgi] => 0.680196 ceramide backbone [Golgi] + 0.284483 C18:0 chain [cytoplasm] + 0.396698 C26:0 chain [cytoplasm]. ceramide-1 (C26) [Golgi] SLIME rxn, no gene assigned. NOTES: pseudo-reaction part of the SLIMEr formalism (PR #112); units in mg/gDWh
- ceramide-2 (C24) [Golgi] => 0.668141 ceramide backbone [Golgi] + 0.284483 C18:0 chain [cytoplasm] + 0.368644 C24:0 chain [cytoplasm]. ceramide-2 (C24) [Golgi] SLIME rxn, no gene assigned. NOTES: pseudo-reaction part of the SLIMEr formalism (PR #112); units in mg/gDWh
- ceramide-2 (C26) [Golgi] => 0.696195 ceramide backbone [Golgi] + 0.284483 C18:0 chain [cytoplasm] + 0.396698 C26:0 chain [cytoplasm]. ceramide-2 (C26) [Golgi] SLIME rxn, no gene assigned. NOTES: pseudo-reaction part of the SLIMEr formalism (PR #112); units in mg/gDWh
- ceramide-4 (C24) [Golgi] => 0.70014 ceramide backbone [Golgi] + 0.284483 C18:0 chain [cytoplasm] + 0.368644 C24:0 chain [cytoplasm]. ceramide-4 (C24) [Golgi] SLIME rxn, no gene assigned. NOTES: pseudo-reaction part of the SLIMEr formalism (PR #112); units in mg/gDWh
- ceramide-4 (C26) [Golgi] => 0.728194 ceramide backbone [Golgi] + 0.284483 C18:0 chain [cytoplasm] + 0.396698 C26:0 chain [cytoplasm]. ceramide-4 (C26) [Golgi] SLIME rxn, no gene assigned. NOTES: pseudo-reaction part of the SLIMEr formalism (PR #112); units in mg/gDWh
- phytosphingosine [endoplasmic reticulum] => 0.317513 long-chain base backbone [endoplasmic reticulum] + 0.284483 C18:0 chain [cytoplasm]. phytosphingosine [endoplasmic reticulum] SLIME rxn, no gene assigned. NOTES: pseudo-reaction part of the SLIMEr formalism (PR #112); units in mg/gDWh
- long-chain base backbone [endoplasmic reticulum] => long-chain base backbone [cytoplasm]. long-chain base transport, no gene assigned. NOTES: pseudo-reaction part of the SLIMEr formalism (PR #112); units in mg/gDWh
- phytosphingosine 1-phosphate [endoplasmic reticulum] => 0.397493 long-chain base phosphate backbone [endoplasmic reticulum] + 0.284483 C18:0 chain [cytoplasm]. phytosphingosine 1-phosphate [endoplasmic reticulum] SLIME rxn, no gene assigned. NOTES: pseudo-reaction part of the SLIMEr formalism (PR #112); units in mg/gDWh
- long-chain base phosphate backbone [endoplasmic reticulum] => long-chain base phosphate backbone [cytoplasm]. long-chain base phosphate transport, no gene assigned. NOTES: pseudo-reaction part of the SLIMEr formalism (PR #112); units in mg/gDWh
- sphinganine [endoplasmic reticulum] => 0.302521 long-chain base backbone [endoplasmic reticulum] + 0.284483 C18:0 chain [cytoplasm]. sphinganine [endoplasmic reticulum] SLIME rxn, no gene assigned. NOTES: pseudo-reaction part of the SLIMEr formalism (PR #112); units in mg/gDWh
- sphinganine 1-phosphate [endoplasmic reticulum] => 0.380485 long-chain base phosphate backbone [endoplasmic reticulum] + 0.284483 C18:0 chain [cytoplasm]. sphinganine 1-phosphate [endoplasmic reticulum] SLIME rxn, no gene assigned. NOTES: pseudo-reaction part of the SLIMEr formalism (PR #112); units in mg/gDWh
- sn-2-acyl-1-lysophosphatidylinositol (16:1) [endoplasmic reticulum membrane] => 0.564567 sn-2-acyl-1-lysophosphatidylinositol backbone [endoplasmic reticulum membrane] + 0.254413 C16:1 chain [cytoplasm]. sn-2-acyl-1-lysophosphatidylinositol (16:1) [endoplasmic reticulum membrane] SLIME rxn, no gene assigned. NOTES: pseudo-reaction part of the SLIMEr formalism (PR #112); units in mg/gDWh
- sn-2-acyl-1-lysophosphatidylinositol backbone [endoplasmic reticulum membrane] => sn-2-acyl-1-lysophosphatidylinositol backbone [cytoplasm]. sn-2-acyl-1-lysophosphatidylinositol transport, no gene assigned. NOTES: pseudo-reaction part of the SLIMEr formalism (PR #112); units in mg/gDWh
- sn-2-acyl-1-lysophosphatidylinositol (18:1) [endoplasmic reticulum membrane] => 0.592621 sn-2-acyl-1-lysophosphatidylinositol backbone [endoplasmic reticulum membrane] + 0.282467 C18:1 chain [cytoplasm]. sn-2-acyl-1-lysophosphatidylinositol (18:1) [endoplasmic reticulum membrane] SLIME rxn, no gene assigned. NOTES: pseudo-reaction part of the SLIMEr formalism (PR #112); units in mg/gDWh
- phosphatidylglycerol (1-16:0, 2-16:1) [mitochondrial membrane] => 0.720965 phosphatidylglycerol backbone [mitochondrial membrane] + 0.256429 C16:0 chain [cytoplasm] + 0.254413 C16:1 chain [cytoplasm]. phosphatidylglycerol (1-16:0, 2-16:1) [mitochondrial membrane] SLIME rxn, no gene assigned. NOTES: pseudo-reaction part of the SLIMEr formalism (PR #112); units in mg/gDWh
- phosphatidylglycerol backbone [mitochondrial membrane] => phosphatidylglycerol backbone [cytoplasm]. phosphatidylglycerol transport, no gene assigned. NOTES: pseudo-reaction part of the SLIMEr formalism (PR #112); units in mg/gDWh
- phosphatidylglycerol (1-16:1, 2-16:1) [mitochondrial membrane] => 0.71895 phosphatidylglycerol backbone [mitochondrial membrane] + 0.508826 C16:1 chain [cytoplasm]. phosphatidylglycerol (1-16:1, 2-16:1) [mitochondrial membrane] SLIME rxn, no gene assigned. NOTES: pseudo-reaction part of the SLIMEr formalism (PR #112); units in mg/gDWh
- phosphatidylglycerol (1-18:0, 2-16:1) [mitochondrial membrane] => 0.749019 phosphatidylglycerol backbone [mitochondrial membrane] + 0.254413 C16:1 chain [cytoplasm] + 0.284483 C18:0 chain [cytoplasm]. phosphatidylglycerol (1-18:0, 2-16:1) [mitochondrial membrane] SLIME rxn, no gene assigned. NOTES: pseudo-reaction part of the SLIMEr formalism (PR #112); units in mg/gDWh
- phosphatidylglycerol (1-18:1, 2-16:1) [mitochondrial membrane] => 0.747003 phosphatidylglycerol backbone [mitochondrial membrane] + 0.254413 C16:1 chain [cytoplasm] + 0.282467 C18:1 chain [cytoplasm]. phosphatidylglycerol (1-18:1, 2-16:1) [mitochondrial membrane] SLIME rxn, no gene assigned. NOTES: pseudo-reaction part of the SLIMEr formalism (PR #112); units in mg/gDWh
- phosphatidylglycerol (1-16:0, 2-18:1) [mitochondrial membrane] => 0.749019 phosphatidylglycerol backbone [mitochondrial membrane] + 0.256429 C16:0 chain [cytoplasm] + 0.282467 C18:1 chain [cytoplasm]. phosphatidylglycerol (1-16:0, 2-18:1) [mitochondrial membrane] SLIME rxn, no gene assigned. NOTES: pseudo-reaction part of the SLIMEr formalism (PR #112); units in mg/gDWh
- phosphatidylglycerol (1-16:1, 2-18:1) [mitochondrial membrane] => 0.747003 phosphatidylglycerol backbone [mitochondrial membrane] + 0.254413 C16:1 chain [cytoplasm] + 0.282467 C18:1 chain [cytoplasm]. phosphatidylglycerol (1-16:1, 2-18:1) [mitochondrial membrane] SLIME rxn, no gene assigned. NOTES: pseudo-reaction part of the SLIMEr formalism (PR #112); units in mg/gDWh
- cardiolipin (1-16:0, 2-16:1, 3-16:0, 4-16:1) [mitochondrial membrane] => 1.35185 cardiolipin backbone [mitochondrial membrane] + 0.512858 C16:0 chain [cytoplasm] + 0.508826 C16:1 chain [cytoplasm]. cardiolipin (1-16:0, 2-16:1, 3-16:0, 4-16:1) [mitochondrial membrane] SLIME rxn, no gene assigned. NOTES: pseudo-reaction part of the SLIMEr formalism (PR #112); units in mg/gDWh
- cardiolipin backbone [mitochondrial membrane] => cardiolipin backbone [cytoplasm]. cardiolipin transport, no gene assigned. NOTES: pseudo-reaction part of the SLIMEr formalism (PR #112); units in mg/gDWh
- cardiolipin (1-16:0, 2-16:1, 3-16:1, 4-16:1) [mitochondrial membrane] => 1.34782 cardiolipin backbone [mitochondrial membrane] + 0.256429 C16:0 chain [cytoplasm] + 0.763239 C16:1 chain [cytoplasm]. cardiolipin (1-16:0, 2-16:1, 3-16:1, 4-16:1) [mitochondrial membrane] SLIME rxn, no gene assigned. NOTES: pseudo-reaction part of the SLIMEr formalism (PR #112); units in mg/gDWh
- cardiolipin (1-16:0, 2-16:1, 3-18:0, 4-16:1) [mitochondrial membrane] => 1.37991 cardiolipin backbone [mitochondrial membrane] + 0.256429 C16:0 chain [cytoplasm] + 0.508826 C16:1 chain [cytoplasm] + 0.284483 C18:0 chain [cytoplasm]. cardiolipin (1-16:0, 2-16:1, 3-18:0, 4-16:1) [mitochondrial membrane] SLIME rxn, no gene assigned. NOTES: pseudo-reaction part of the SLIMEr formalism (PR #112); units in mg/gDWh
- cardiolipin (1-16:0, 2-16:1, 3-18:1, 4-16:1) [mitochondrial membrane] => 1.37587 cardiolipin backbone [mitochondrial membrane] + 0.256429 C16:0 chain [cytoplasm] + 0.508826 C16:1 chain [cytoplasm] + 0.282467 C18:1 chain [cytoplasm]. cardiolipin (1-16:0, 2-16:1, 3-18:1, 4-16:1) [mitochondrial membrane] SLIME rxn, no gene assigned. NOTES: pseudo-reaction part of the SLIMEr formalism (PR #112); units in mg/gDWh
- cardiolipin (1-16:0, 2-16:1, 3-16:0, 4-18:1) [mitochondrial membrane] => 1.37991 cardiolipin backbone [mitochondrial membrane] + 0.512858 C16:0 chain [cytoplasm] + 0.254413 C16:1 chain [cytoplasm] + 0.282467 C18:1 chain [cytoplasm]. cardiolipin (1-16:0, 2-16:1, 3-16:0, 4-18:1) [mitochondrial membrane] SLIME rxn, no gene assigned. NOTES: pseudo-reaction part of the SLIMEr formalism (PR #112); units in mg/gDWh
- cardiolipin (1-16:0, 2-16:1, 3-16:1, 4-18:1) [mitochondrial membrane] => 1.37587 cardiolipin backbone [mitochondrial membrane] + 0.256429 C16:0 chain [cytoplasm] + 0.508826 C16:1 chain [cytoplasm] + 0.282467 C18:1 chain [cytoplasm]. cardiolipin (1-16:0, 2-16:1, 3-16:1, 4-18:1) [mitochondrial membrane] SLIME rxn, no gene assigned. NOTES: pseudo-reaction part of the SLIMEr formalism (PR #112); units in mg/gDWh
- cardiolipin (1-16:1, 2-16:1, 3-16:0, 4-16:1) [mitochondrial membrane] => 1.34984 cardiolipin backbone [mitochondrial membrane] + 0.256429 C16:0 chain [cytoplasm] + 0.763239 C16:1 chain [cytoplasm]. cardiolipin (1-16:1, 2-16:1, 3-16:0, 4-16:1) [mitochondrial membrane] SLIME rxn, no gene assigned. NOTES: pseudo-reaction part of the SLIMEr formalism (PR #112); units in mg/gDWh
- cardiolipin (1-16:1, 2-16:1, 3-16:1, 4-16:1) [mitochondrial membrane] => 1.3458 cardiolipin backbone [mitochondrial membrane] + 1.01765 C16:1 chain [cytoplasm]. cardiolipin (1-16:1, 2-16:1, 3-16:1, 4-16:1) [mitochondrial membrane] SLIME rxn, no gene assigned. NOTES: pseudo-reaction part of the SLIMEr formalism (PR #112); units in mg/gDWh